Heme O biosynthesis in Sphingomonas desiccabilis

Class: Porphyrin-containing compound metabolism. Proteins placed by automatic annotation (unreviewed entries).

Sub-pathway: heme O from protoheme
Step 1 of 1: heme o synthase (EC 2.5.1.141). Genes: ctaB (EO081_15640, A0A4Q2IMN4)
  heme b + (2E,6E)-farnesyl diphosphate + H2O = Fe(II)-heme o + diphosphate [RHEA:28070]
